Insect hormone biosynthesis - Prionailurus bengalensis (leopard cat)
KEGG pathway pbg00981
Organism: Prionailurus bengalensis (leopard cat) (Eukaryotes > Animals > Mammals > Carnivora)
Genes are placed on KEGG's reference pathway by orthology. The organism may not use every step.
Class: Metabolism > Metabolism of terpenoids and polyketides

## Reactions
* 2-trans,6-trans-Farnesal => Farnesoic acid. 2-trans,6-trans-Farnesal + NAD+ + H2O <=> Farnesoic acid + NADH + H+ (R08146, EC 1.2.1.3). Catalysed by aldehyde dehydrogenase (NAD+): ALDH2 (122470228), ALDH1B1 (122474487), ALDH3A2 (122485018), ALDH16A1 (122494819).
